A KEGG organism pathway
Organism: Slackia exigua (Prokaryotes > Bacteria > Actinomycetota > Slackia)
Derived from the reference map by orthology, which does not show that the pathway is active here.
Only part of this genome's gene assignments is listed here.

Reactions
- L-Glutamate <=> Ammonia + 2-Oxoglutarate. L-Glutamate + NADP+ + H2O <=> 2-Oxoglutarate + Ammonia + NADPH + H+ (R00248, EC 1.4.1.4). Catalysed by glutamate dehydrogenase (NADP+): gdhA (M1L65_04015).
- L-Glutamine => Ammonia + L-Glutamate. L-Glutamine + H2O <=> L-Glutamate + Ammonia (R00256, EC 6.3.5.5). Catalysed by carbamoyl-phosphate synthase large subunit: carB (M1L65_04305); carbamoyl-phosphate synthase small subunit: carA (M1L65_04300).
- L-Glutamine => Carbamoyl phosphate. 2 ATP + L-Glutamine + HCO3- + H2O <=> 2 ADP + Orthophosphate + L-Glutamate + Carbamoyl phosphate (R00575, EC 6.3.5.5). Catalysed by carbamoyl-phosphate synthase large subunit: carB; carbamoyl-phosphate synthase small subunit: carA.
- L-Glutamine => D-Glucosamine 6-phosphate. L-Glutamine + D-Fructose 6-phosphate <=> L-Glutamate + D-Glucosamine 6-phosphate (R00768, EC 2.6.1.16). Catalysed by glutamine---fructose-6-phosphate transaminase (isomerizing): glmS (M1L65_08500).
- L-Glutamine => 5-Phosphoribosylamine. 5-Phosphoribosylamine + Diphosphate + L-Glutamate <=> L-Glutamine + 5-Phospho-alpha-D-ribose 1-diphosphate + H2O (R01072, EC 2.4.2.14). Catalysed by amidophosphoribosyltransferase: purF (M1L65_00805).
- N6-(1,2-Dicarboxyethyl)-AMP => Fumarate. N6-(1,2-Dicarboxyethyl)-AMP <=> Fumarate + AMP (R01083, EC 4.3.2.2). Catalysed by adenylosuccinate lyase: purB (M1L65_00305).
- N-(L-Arginino)succinate => Fumarate. N-(L-Arginino)succinate <=> Fumarate + L-Arginine (R01086, EC 4.3.2.1). Catalysed by argininosuccinate lyase: argH (M1L65_08455).

The pathway described above: Alanine, aspartate and glutamate metabolism - Slackia exigua
KEGG pathway seig00250
Class: Metabolism > Amino acid metabolism
